L-ascorbate biosynthesis via UDP-alpha-D-glucuronate pathway in Tigriopus californicus

Class: Cofactor biosynthesis. Proteins placed by automatic annotation (unreviewed entries).

Other members. Genes: TCAL_10455 (A0A553PGJ4)
